One subsystem of Path2Models BMID000000141114, a genome-scale metabolic model of Cyanothece sp. (strain PCC 7424): 43 reactions and 71 genes.
The model assigns no subsystems; reactions are grouped by the KEGG pathway of their KEGG reaction, so a group may be only a fragment of its pathway. Arrows are two-way because the pipeline did not curate directions.

- CoA + acetoacetyl-CoA(4-) ⇌ 2 acetyl-CoA(4-) in the intracellular. Acetyl-CoA:acetyl-CoA C-acetyltransferase (EC 2.3.1.16, 2.3.1.9), encoded by PCC7424_0494.
- dihydrolipoylprotein + acetyl-CoA(4-) ⇌ CoA + [Dihydrolipoyllysine-residue acetyltransferase] S-acetyldihydrolipoyllysine in the intracellular. acetyl-CoA:enzyme N6-(dihydrolipoyl)lysine S-acetyltransferase (EC 2.3.1.12), encoded by PCC7424_0443 or PCC7424_0247 or PCC7424_0585 or PCC7424_1029.
- H(+) + [Dihydrolipoyllysine-residue acetyltransferase] S-acetyldihydrolipoyllysine + Thiamine diphosphate ⇌ 2-Hydroxyethyl-ThPP + Enzyme N6-(lipoyl)lysine in the intracellular. R03270 (EC 1.2.4.1), encoded by PCC7424_0585 or PCC7424_1029 or PCC7424_0247 or PCC7424_0443.
- H(+) + H(+) + pyruvate + Thiamine diphosphate ⇌ CO(2) + 2-Hydroxyethyl-ThPP in the intracellular. pyruvate:thiamin diphosphate acetaldehydetransferase (decarboxylating) (EC 1.2.4.1, 2.2.1.6, 4.1.1.1), encoded by PCC7424_0585 or PCC7424_1029 or PCC7424_0688 or PCC7424_1457 or PCC7424_4988 or PCC7424_0247 or PCC7424_0443 or MetaCyc_GJP7_588_MONOMER.
- CO(2) + ADP + phosphoenolpyruvate ⇌ ATP + oxaloacetate in the intracellular. ATP:oxaloacetate carboxy-lyase (transphosphorylating;phosphoenolpyruvate-forming) (EC 4.1.1.49), encoded by PCC7424_2776 or PCC7424_4238 or MetaCyc_GJP7_2811_MONOMER.
- H(+) + NADH(2-) + oxaloacetate ⇌ NAD(+) + (S)-malate in the intracellular. (S)-malate:NAD+ oxidoreductase (EC 1.1.1.299, 1.1.1.37, 1.1.1.38), encoded by PCC7424_2178.
- H2O + fumarate(2-) ⇌ (S)-malate in the intracellular. (S)-malate hydro-lyase (fumarate-forming) (EC 4.2.1.2), encoded by PCC7424_2970 or MetaCyc_GJP7_3005_MONOMER.
- NAD(+) + (S)-malate ⇌ NADH(2-) + CO(2) + pyruvate in the intracellular. (S)-malate:NAD+ oxidoreductase (decarboxylating) (EC 1.1.1.38, 1.1.1.39, 1.1.1.40, 4.1.1.3), encoded by PCC7424_1195 or MetaCyc_GJP7_2203_MONOMER or MetaCyc_GJP7_1205_MONOMER.
- H(+) + oxaloacetate + phosphate ⇌ CO(2) + H2O + phosphoenolpyruvate in the intracellular. phosphate:oxaloacetate carboxy-lyase (adding phosphate;phosphoenolpyruvate-forming) (EC 4.1.1.31), encoded by PCC7424_4238 or PCC7424_2776.
- H(+) + CO(2) + reduced ferredoxin + acetyl-CoA(4-) ⇌ CoA + oxidized ferredoxin + pyruvate in the intracellular. pyruvate:ferredoxin 2-oxidoreductase (CoA-acetylating) (EC 1.2.7.-, 1.2.7.1), encoded by PCC7424_0247 or PCC7424_0443 or PCC7424_0585 or PCC7424_1029 or PCC7424_2838 or PCC7424_1261.
- H(+) + NADH(2-) + pyruvate ⇌ (S)-lactate + NAD(+) in the intracellular. (S)-Lactate:NAD+ oxidoreductase (EC 1.1.1.27), encoded by PCC7424_3778 or MetaCyc_GJP7_3823_MONOMER.
- 2 H(+) + pyruvate + 2 ferrocytochrome c ⇌ (S)-lactate + 2 ferricytochrome c in the intracellular. (S)-Lactate:ferricytochrome-c 2-oxidoreductase (EC 1.1.2.3), encoded by PCC7424_3778.
- pyruvate + (S)-malate ⇌ (S)-lactate + oxaloacetate in the intracellular. (S)-Lactate:oxaloacetate oxidoreductase (EC 1.1.99.7), encoded by PCC7424_3778.
- H2O + (S)-lactaldehyde + NAD(+) ⇌ 2 H(+) + NADH(2-) + (S)-lactate in the intracellular. (S)-lactaldehyde:NAD+ oxidoreductase (EC 1.2.1.-, 1.2.1.21, 1.2.1.22), no gene assigned.
- H2O + acetaldehyde + NAD(+) ⇌ 2 H(+) + NADH(2-) + acetate in the intracellular. Acetaldehyde:NAD+ oxidoreductase (EC 1.17.1.4, 1.2.1.18, 1.2.1.19, 1.2.1.21, 1.2.1.22, 1.2.1.24, 1.2.1.28, 1.2.1.3, 1.2.1.31, 1.2.1.32, 1.2.1.36, 1.2.1.39, 1.2.1.41, 1.2.1.46, 1.2.1.47, 1.2.1.48, 1.2.1.5, 1.2.1.69, 1.2.1.8, 1.5.1.12), encoded by PCC7424_0165 or PCC7424_2213 or PCC7424_3759 or MetaCyc_GJP7_166_MONOMER or MetaCyc_GJP7_2238_MONOMER or MetaCyc_GJP7_2463_MONOMER or MetaCyc_GJP7_2772_MONOMER or MetaCyc_GJP7_3804_MONOMER.
- acetyl phosphate(2-) + ADP ⇌ acetate + ATP in the intracellular. ATP:acetate phosphotransferase (EC 2.7.2.1, 2.7.2.15), encoded by PCC7424_3504 or MetaCyc_GJP7_3546_MONOMER.
- H(+) + acetate + ATP ⇌ diphosphate(3-) + acetyl AMP in the intracellular. ATP:acetate adenylyltransferase (EC 6.2.1.1), encoded by PCC7424_3203.
- H(+) + AMP + acetyl-CoA(4-) ⇌ CoA + acetyl AMP in the intracellular. acetyl adenylate:CoA acetyltransferase (EC 6.2.1.1), encoded by PCC7424_3203.
- acetyl phosphate(2-) + phosphate ⇌ diphosphate(3-) + acetate in the intracellular. diphosphate:acetate phosphotransferase (EC 2.7.2.12), encoded by PCC7424_3504.
- H2O + NADP(+) + acetaldehyde ⇌ 2 H(+) + acetate + NADPH in the intracellular. Acetaldehyde:NADP+ oxidoreductase (EC 1.2.1.3, 1.2.1.4, 1.2.1.5), encoded by PCC7424_0165 or PCC7424_2213 or PCC7424_3759.
- H2O + acetyl phosphate(2-) ⇌ H(+) + acetate + phosphate in the intracellular. Acetyl phosphate phosphohydrolase (EC 3.6.1.7), encoded by PCC7424_4069.
- CoA + acetate + ATP ⇌ acetyl-CoA(4-) + ADP + phosphate in the intracellular. Acetate:CoA ligase (ADP-forming) (EC 6.2.1.13), encoded by PCC7424_3203 or MetaCyc_GJP7_3242_MONOMER.
- H2O + acetyl-CoA(4-) + 3-methyl-2-oxobutanoate ⇌ H(+) + CoA + (2S)-2-isopropylmalate(2-) in the intracellular. acetyl-CoA:3-methyl-2-oxobutanoate C-acetyltransferase (thioester-hydrolysing, carboxymethyl-forming) (EC 2.3.3.13, 4.1.3.12), encoded by PCC7424_1126 or PCC7424_3413 or MetaCyc_GJP7_1136_MONOMER.
- H2O + 2-oxoglutarate + acetyl-CoA(4-) ⇌ H(+) + (2R)-homocitrate + CoA in the intracellular. acetyl-CoA:2-oxoglutarate C-acetyltransferase (thioester-hydrolysing, carboxymethyl forming) (EC 2.3.3.14, 4.1.3.21), encoded by PCC7424_0947 or PCC7424_2127 or MetaCyc_GJP7_954_MONOMER.
- H(+) + NADH(2-) + acetyl-CoA(4-) ⇌ CoA + acetaldehyde + NAD(+) in the intracellular. acetaldehyde:NAD+ oxidoreductase (CoA-acetylating) (EC 1.2.1.10), encoded by PCC7424_3674 or MetaCyc_GJP7_166_MONOMER or MetaCyc_GJP7_2238_MONOMER or MetaCyc_GJP7_2463_MONOMER or MetaCyc_GJP7_2772_MONOMER or MetaCyc_GJP7_3804_MONOMER.
- H(+) + NADH(2-) + Enzyme N6-(lipoyl)lysine ⇌ dihydrolipoylprotein + NAD(+) in the intracellular. enzyme N6-(dihydrolipoyl)lysine:NAD+ oxidoreductase (EC 1.8.1.4), encoded by PCC7424_0247 or PCC7424_0443 or PCC7424_0585 or PCC7424_1029.
- H2O + NAD(+) + (R)-lactaldehyde ⇌ 2 H(+) + NADH(2-) + (R)-lactate in the intracellular. (R)-Lactaldehyde:NAD+ 2-oxidoreductase (EC 1.2.1.21, 1.2.1.23), no gene assigned.
- H(+) + (R)-lactate + glutathione ⇌ (R)-S-lactoylglutathionate(1-) + H2O in the intracellular. (R)-S-Lactoylglutathione hydrolase (EC 3.1.2.6), encoded by PCC7424_1704 or PCC7424_4875 or MetaCyc_GJP7_4929_MONOMER.
- methylglyoxal + glutathione ⇌ (R)-S-lactoylglutathionate(1-) in the intracellular. (R)-S-Lactoylglutathione methylglyoxal-lyase (isomerizing) (EC 4.4.1.5), encoded by PCC7424_4951 or MetaCyc_GJP7_5006_MONOMER.
- H(+) + NADH(2-) + pyruvate ⇌ (R)-lactate + NAD(+) in the intracellular. (R)-Lactate:NAD+ oxidoreductase (EC 1.1.1.28), encoded by MetaCyc_GJP7_4831_MONOMER.
- CoA + acetyl phosphate(2-) ⇌ acetyl-CoA(4-) + phosphate in the intracellular. acetyl-CoA:phosphate acetyltransferase (EC 2.3.1.8), encoded by PCC7424_4809 or MetaCyc_GJP7_4862_MONOMER.
- CoA + pyruvate ⇌ acetyl-CoA(4-) + formate in the intracellular. Acetyl-CoA:formate C-acetyltransferase (EC 1.97.1.4, 2.3.1.54), encoded by PCC7424_2838 or PCC7424_0247 or PCC7424_0443 or PCC7424_0585 or PCC7424_1029 or MetaCyc_GJP7_2872_MONOMER.
- H2O + acetyl-CoA(4-) + glyoxylate ⇌ H(+) + CoA + (S)-malate in the intracellular. acetyl-CoA:glyoxylate C-acetyltransferase (thioester-hydrolysing, carboxymethyl-forming) (EC 2.3.3.9, 4.1.3.2), encoded by PCC7424_4055 or MetaCyc_GJP7_4102_MONOMER.
- H(+) + oxaloacetate + NADPH ⇌ NADP(+) + (S)-malate in the intracellular. (S)-malate:NADP+ oxidoreductase (EC 1.1.1.299, 1.1.1.82), encoded by PCC7424_2178 or MetaCyc_GJP7_2203_MONOMER.
- CO(2) + pyruvate + NADPH ⇌ NADP(+) + (S)-malate in the intracellular. (S)-Malate:NADP+ oxidoreductase(oxaloacetate-decarboxylating) (EC 1.1.1.38, 1.1.1.39, 1.1.1.40, 4.1.1.3), encoded by MetaCyc_GJP7_2203_MONOMER.
- H(+) + malonyl-CoA(5-) + ADP + phosphate ⇌ acetyl-CoA(4-) + ATP + bicarbonate in the intracellular. Acetyl-CoA:carbon-dioxide ligase (ADP-forming) (EC 6.4.1.2), encoded by PCC7424_3033 or PCC7424_4661 or PCC7424_5083 or PCC7424_5349.
- pyruvate + ATP + phosphate ⇌ H(+) + diphosphate(3-) + AMP + phosphoenolpyruvate in the intracellular. ATP:pyruvate,phosphate phosphotransferase (EC 2.7.9.1), encoded by MetaCyc_GJP7_2812_MONOMER.
- pyruvate + ATP ⇌ H(+) + ADP + phosphoenolpyruvate in the intracellular. ATP:pyruvate 2-O-phosphotransferase (EC 2.7.1.40), encoded by PCC7424_2354 or PCC7424_3440 or PCC7424_2870 or PCC7424_1835 or PCC7424_1972 or PCC7424_2777 or PCC7424_3966 or MetaCyc_GJP7_3482_MONOMER or MetaCyc_GJP7_2385_MONOMER.
- H2O + pyruvate + ATP ⇌ 2 H(+) + AMP + phosphoenolpyruvate + phosphate in the intracellular. ATP:pyruvate,water phosphotransferase (EC 2.7.9.2), encoded by PCC7424_1835 or PCC7424_1972 or PCC7424_2777 or PCC7424_3966 or PCC7424_2354 or PCC7424_3440 or MetaCyc_GJP7_4012_MONOMER or MetaCyc_GJP7_1857_MONOMER.
- pyruvate + ribonucleoside triphosphate ⇌ ribonucleoside diphosphate + phosphoenolpyruvate in the intracellular. NTP:pyruvate O2-phosphotransferase (EC 2.7.1.40), encoded by PCC7424_2354 or PCC7424_3440 or PCC7424_1835 or PCC7424_1972 or PCC7424_2777 or PCC7424_3966.
- H(+) + oxaloacetate + GTP ⇌ CO(2) + GDP(2-) + phosphoenolpyruvate in the intracellular. GTP:oxaloacetate carboxy-lyase (adding GTP;phosphoenolpyruvate-forming) (EC 4.1.1.32), encoded by PCC7424_2776 or PCC7424_4238.
- H(+) + CO(2) + phosphoenolpyruvate + IDP ⇌ ITP(3-) + oxaloacetate in the intracellular. ITP:oxaloacetate carboxy-lyase (adding ITP; phosphoenolpyruvate-forming) (EC 4.1.1.32, 4.1.1.49), encoded by PCC7424_2776 or PCC7424_4238.
- succinate(2-) + Ubiquinone ⇌ Ubiquinol + fumarate(2-) in the intracellular. Succinate:ubiquinone oxidoreductase (EC 1.3.5.1), encoded by PCC7424_1687 or PCC7424_5330.

Subsystem: Pyruvate metabolism